Organism: Dioscorea dumetorum
Source: MapMan bin assignment (PLAZA 5.0)

Genes assigned to this bin (2):
- DDU550G0694
- DDU467G0014

MapMan bin: Protein biosynthesis > translation initiation > Pre-Initiation Complex (PIC) module > eIF3 mRNA-to-PIC binding complex > component eIF3k
Identifier: 17.4.1.3.11
Parent bin: Protein biosynthesis > translation initiation > Pre-Initiation Complex (PIC) module > eIF3 mRNA-to-PIC binding complex
